CMP-3-deoxy-D-manno-octulosonate biosynthesis in Haloflavibacter putidus

Class: Nucleotide-sugar biosynthesis. Proteins placed by automatic annotation (unreviewed entries).

Sub-pathway: CMP-3-deoxy-D-manno-octulosonate from 3-deoxy-D-manno-octulosonate and CTP
Step 1 of 1: 3-deoxy-manno-octulosonate cytidylyltransferase (EC 2.7.7.38). Genes: kdsB (FKR84_02425, A0A507ZR98)
  3-deoxy-alpha-D-manno-oct-2-ulosonate + CTP = CMP-3-deoxy-beta-D-manno-octulosonate + diphosphate [RHEA:23448]
